Complex: Predicted complex DDX60L-DZIP1-GALNT3-NBR1 and others
Organism: Homo sapiens
Complex Portal accession: CPX-22358

Components:
1. PTPN13 (Tyrosine-protein phosphatase non-receptor type 13, UniProt Q12923)
2. GALNT3 (Polypeptide N-acetylgalactosaminyltransferase 3, UniProt Q14435)
3. NBR1 (Next to BRCA1 gene 1 protein, UniProt Q14596)
4. DDX60L (Probable ATP-dependent RNA helicase DDX60-like, UniProt Q5H9U9)
5. DZIP1 (Cilium assembly protein DZIP1, UniProt Q86YF9)
6. ZCCHC10 (Zinc finger CCHC domain-containing protein 10, UniProt Q8TBK6)
7. SETDB2 (Histone-lysine N-methyltransferase SETDB2, UniProt Q96T68)
8. SENP7 (Sentrin-specific protease 7, UniProt Q9BQF6)

hu.MAP: huMAP3_02150.1
Evidence: machine learning method evidence used in automatic assertion (ECO:0008004)